# Vesicle trafficking > post-Golgi trafficking > vesicle tethering > Golgin-mediated tethering > golgin (CASP)

Organism: Malus domestica
Source: MapMan bin assignment (PLAZA 5.0)

Genes assigned to this bin (1):
- MD10G1081900

Identifier: 22.3.4.10.2
Parent bin: Vesicle trafficking > post-Golgi trafficking > vesicle tethering > Golgin-mediated tethering
